A KEGG organism pathway
Organism: Pectobacterium parvum (Prokaryotes > Bacteria > Enterobacteria > Pectobacterium)
Genes are placed on KEGG's reference pathway by orthology. The organism may not use every step.

Reactions
  Trinitrotoluene => 4-Hydroxylamino-2,6-dinitrotoluene. Trinitrotoluene + 2 NADPH + 2 H+ <=> 4-Hydroxylamino-2,6-dinitrotoluene + 2 NADP+ + H2O (R08014, EC 1.-.-.-). Catalysed by nitroreductase: nfsA (LOZ86_12910); N-ethylmaleimide reductase: LOZ86_08120.
  Trinitrotoluene => 4-Hydroxylamino-2,6-dinitrotoluene. Trinitrotoluene + 2 NADH + 2 H+ <=> 4-Hydroxylamino-2,6-dinitrotoluene + 2 NAD+ + H2O (R08017, EC 1.-.-.-). Catalysed by nitroreductase: nfsA; N-ethylmaleimide reductase: LOZ86_08120.
  Trinitrotoluene => 2-Hydroxylamino-4,6-dinitrotoluene. Trinitrotoluene + 2 NADH + 2 H+ <=> 2-Hydroxylamino-4,6-dinitrotoluene + 2 NAD+ + H2O (R08042, EC 1.-.-.-). Catalysed by nitroreductase: nfsA; N-ethylmaleimide reductase: LOZ86_08120.

Name of this pathway: Nitrotoluene degradation - Pectobacterium parvum
KEGG pathway ppav00633
Class: Metabolism > Xenobiotics biodegradation and metabolism
